Organism: Actinidia chinensis
Source: MapMan bin assignment (PLAZA 5.0)

Genes assigned to this bin (4):
Actinidia12015, Actinidia33352, Actinidia25198, Actinidia36459

MapMan bin: Chromatin organisation > post-translational histone modification > histone acetylation > NuA4 histone acetyltransferase complex > TINTIN module > methylation reader component MRG
Identifier: 12.3.1.1.3.2
Parent bin: Chromatin organisation > post-translational histone modification > histone acetylation > NuA4 histone acetyltransferase complex > TINTIN module
